A KEGG organism pathway
Organism: Staphylococcus schleiferi 2317-03 (Prokaryotes > Bacteria > Bacilli > Staphylococcus)
Derived from the reference map by orthology, which does not show that the pathway is active here.

## Reactions
L-Tyrosine <=> 3-(4-Hydroxyphenyl)pyruvate. L-Tyrosine + 2-Oxoglutarate <=> 3-(4-Hydroxyphenyl)pyruvate + L-Glutamate (R00734, EC 2.6.1.9). Catalysed by histidinol-phosphate aminotransferase: RN70_01880, RN70_10385.
Succinate semialdehyde => Succinate. Succinate semialdehyde + NAD+ + H2O <=> Succinate + NADH + H+ (R00713, EC 1.2.1.16). Catalysed by succinate-semialdehyde dehydrogenase / glutarate-semialdehyde dehydrogenase: gabD (RN70_01950).
Succinate semialdehyde => Succinate. Succinate semialdehyde + NADP+ + H2O <=> Succinate + NADPH + H+ (R00714, EC 1.2.1.16, 1.2.1.79). Catalysed by succinate-semialdehyde dehydrogenase / glutarate-semialdehyde dehydrogenase: gabD.
3,4-Dihydroxyphenylethyleneglycol <=> 3,4-Dihydroxymandelaldehyde. 3,4-Dihydroxyphenylethyleneglycol + NAD+ <=> 3,4-Dihydroxymandelaldehyde + NADH + H+ (R04880, EC 1.1.1.1). Catalysed by acetaldehyde dehydrogenase / alcohol dehydrogenase: RN70_01040.

Name of this pathway: Tyrosine metabolism - Staphylococcus schleiferi 2317-03
KEGG pathway sscz00350
Class: Metabolism > Amino acid metabolism
